# Sulfur metabolism - Magnetospirillum gryphiswaldense MSR-1
KEGG pathway mgry00920
Organism: Magnetospirillum gryphiswaldense MSR-1 (Prokaryotes > Bacteria > Alphaproteobacteria > Magnetospirillum)
Genes are placed on KEGG's reference pathway by orthology. The organism may not use every step.
Class: Metabolism > Energy metabolism

Sulfur is an essential element for life and the metabolism of organic sulfur compounds plays an important role in the global sulfur cycle. Sulfur occurs in various oxidation states ranging from +6 in sulfate to -2 in sulfide (H2S). Sulfate reduction can occur in both an energy consuming assimilatory pathway and an energy producing dissimilatory pathway. The assimilatory pathway, which is found in a wide range of organisms, produces reduced sulfur compounds for the biosynthesis of S-containing amino acids and does not lead to direct excretion of sulfide. In the dissimilatory pathway, which is restricted to obligatory anaerobic bacterial and archaeal lineages, sulfate (or sulfur) is the terminal electron acceptor of the respiratory chain producing large quantities of inorganic sulfide. Both pathways start from the activation of sulfate by reaction with ATP to form adenylyl sulfate (APS). In the assimilatory pathway APS is converted to 3'-phosphoadenylyl sulfate (PAPS) and then reduced to sulfite, and sulfite is further reduced to sulfide by the assimilatory sulfite reductase. In the dissimilatory pathway APS is directly reduced to sulfite, and sulfite is further reduced to sulfide by the dissimilatory sulfite reductase. The capacity for oxidation of sulfur is quite widespread among bacteria and archaea, comprising phototrophs and chemolithoautotrophs. The SOX (sulfur-oxidation) system is a well-known sulfur oxidation pathway and is found in both photosynthetic and non-photosynthetic sulfur-oxidizing bacteria. Green sulfur bacteria and purple sulfur bacteria carry out anoxygenic photosynthesis with reduced sulfur compounds such as sulfide and elemental sulfur, as well as thiosulfate (in some species with the SOX system), as the electron donor for photoautotrophic growth. In some chemolithoautotrophic sulfur oxidizers (such as Thiobacillus denitrificans), it has been suggested that dissimilatory sulfur reduction enzymes operate in the reverse direction, forming a sulfur oxidation pathway from sulfite to APS and then to sulfate.

## Assimilatory sulfate reduction, sulfate => H2S (module M00176, complete in this genome)
1) Sulfate <=> Adenylyl sulfate. ATP + Sulfate <=> Diphosphate + Adenylyl sulfate (R00529, EC 2.7.7.4). Catalysed by bifunctional enzyme CysN/CysC: cysNC (MSR1_17420); sulfate adenylyltransferase subunit 2: cysD (MSR1_17430).
2) Adenylyl sulfate => 3'-Phosphoadenylyl sulfate. ATP + Adenylyl sulfate <=> ADP + 3'-Phosphoadenylyl sulfate (R00509, EC 2.7.1.25). Catalysed by bifunctional enzyme CysN/CysC: cysNC.
3) 3'-Phosphoadenylyl sulfate => Sulfite. Thioredoxin + 3'-Phosphoadenylyl sulfate <=> Thioredoxin disulfide + Sulfite + Adenosine 3',5'-bisphosphate (R02021, EC 1.8.4.8). Catalysed by phosphoadenosine phosphosulfate reductase: cysH (MSR1_17440).
4) Sulfite <=> Hydrogen sulfide. Hydrogen sulfide + 6 Oxidized ferredoxin + 3 H2O <=> Sulfite + 6 Reduced ferredoxin + 6 H+ (R00859, EC 1.8.7.1). Catalysed by sulfite reductase (ferredoxin): sir (MSR1_17450).

## Cysteine biosynthesis, serine => cysteine (module M00021, complete in this genome)
1) L-Serine => O-Acetyl-L-serine. L-Serine + Acetyl-CoA <=> O-Acetyl-L-serine + CoA (R00586, EC 2.3.1.30). Catalysed by serine O-acetyltransferase: MSR1_23820, cysE (MSR1_08520).
2) O-Acetyl-L-serine + Hydrogen sulfide => L-Cysteine. O-Acetyl-L-serine + Hydrogen sulfide <=> L-Cysteine + Acetate (R00897, EC 2.5.1.47). Catalysed by cysteine synthase: cysK (MSR1_06030), cysK1 (MSR1_34690).

## Dissimilatory sulfate reduction, sulfate => H2S (module M00596, partly present)
1) Sulfate <=> Adenylyl sulfate. Reaction R00529 (cysNC, cysD), as in step 1 of module M00176.
2) Adenylyl sulfate <=> Sulfite. Reaction R08553. No gene is listed for this step.
3) Sulfite <=> Protein-trisulfide. Protein-trisulfide + NAD+ + 3 H2O <=> Protein dithiol + Sulfite + NADH + H+ (R00861, EC 1.8.1.22). Catalysed by dissimilatory sulfite reductase alpha subunit: dsvA (MSR1_25020); dissimilatory sulfite reductase beta subunit: dsvB (MSR1_25030); dissimilatory sulfite reductase flavoprotein subunit: gltD_2 (MSR1_25100).
4) Protein-trisulfide <=> Hydrogen sulfide. Hydrogen sulfide + Protein dithiol + 2 p-Benzoquinone <=> Protein-trisulfide + 2 Hydroquinone (R13227, EC 1.8.5.10). Catalysed by [DsrC]-trisulfide reductase subunit M: MSR1_25080; [DsrC]-trisulfide reductase subunit K: MSR1_25090; [DsrC]-trisulfide reductase subunit J: MSR1_25110; [DsrC]-trisulfide reductase subunit O: ttrB_2 (MSR1_25120); [DsrC]-trisulfide reductase subunit P: MSR1_25130.

## Dimethylsulfoniopropionate (DMSP) degradation, demethylation pathway, DMSP => methanethiol (module M00990, partly present)
1) S,S-Dimethyl-beta-propiothetin => 3-(Methylthio)propanoate. Reaction R10333. No gene is listed for this step.
2) 3-(Methylthio)propanoate => 3-(Methylthio)propanoyl-CoA. ATP + 3-(Methylthio)propanoate + CoA <=> AMP + Diphosphate + 3-(Methylthio)propanoyl-CoA (R10820, EC 6.2.1.44). Catalysed by 3-(methylthio)propionyl---CoA ligase: MSR1_14930.
3) 3-(Methylthio)propanoyl-CoA => 3-(Methylthio)acryloyl-CoA. 3-(Methylthio)propanoyl-CoA + Acceptor <=> 3-(Methylthio)acryloyl-CoA + Reduced acceptor (R11130, EC 1.3.99.41). Catalysed by 3-(methylsulfanyl)propanoyl-CoA dehydrogenase: mmgC_1 (MSR1_14890).
4) 3-(Methylthio)acryloyl-CoA => Methanethiol + Acetaldehyde. Reaction R10936. No gene is listed for this step.

## Further reactions
Thiosulfate => Sulfate. Thiosulfate + 5 H2O + 8 Ferricytochrome c <=> 2 Sulfate + 8 Ferrocytochrome c + 10 H+ (R10151). Catalysed by L-cysteine S-thiosulfotransferase: soxA (MSR1_20820); L-cysteine S-thiosulfotransferase: MSR1_20790; S-sulfosulfanyl-L-cysteine sulfohydrolase: yfkN (MSR1_20830); sulfur-oxidizing protein SoxY: MSR1_20800, MSR1_39750; sulfur-oxidizing protein SoxZ: MSR1_20810, MSR1_39760.
Hydrogen sulfide => Sulfur. Hydrogen sulfide + 2 Ferricytochrome c <=> Sulfur + 2 Ferrocytochrome c + 2 H+ (R09499, EC 1.8.2.3). Catalysed by sulfide dehydrogenase [flavocytochrome c] flavoprotein chain: fccB_2 (MSR1_16630), fccB_1 (MSR1_09980); cytochrome subunit of sulfide dehydrogenase: fccA_1 (MSR1_09990), fccA_2 (MSR1_16640).
3'-Phosphoadenylyl sulfate => Adenylyl sulfate. 3'-Phosphoadenylyl sulfate + H2O <=> Adenylyl sulfate + Orthophosphate (R00508, EC 3.1.3.7). Catalysed by 3'(2'), 5'-bisphosphate nucleotidase: cysQ (MSR1_24210).
O-Succinyl-L-homoserine + Hydrogen sulfide => Succinate + L-Homocysteine. O-Succinyl-L-homoserine + Hydrogen sulfide <=> L-Homocysteine + Succinate (R01288, EC 2.5.1.48, 2.5.1.-). Catalysed by cystathionine gamma-synthase: metB (MSR1_35640); O-succinylhomoserine sulfhydrylase: metZ (MSR1_32700).
Hydrogen sulfide => Polysulfide. n Hydrogen sulfide + n Quinone <=> Polysulfide + n Hydroquinone (R10152, EC 1.8.5.4). Catalysed by sulfide:quinone oxidoreductase: MSR1_09720.
Sulfite => Sulfate. Sulfite + Quinone + H2O <=> Sulfate + Hydroquinone (R11487, EC 1.8.5.6). Catalysed by sulfite dehydrogenase (quinone) subunit SoeA: dmsA (MSR1_20450); sulfite dehydrogenase (quinone) subunit SoeB: ttrB_1 (MSR1_20440); sulfite dehydrogenase (quinone) subunit SoeC: MSR1_20430.
Thiosulfate => Sulfite. Thiosulfate + Cyanide ion <=> Sulfite + Thiocyanate (R01931, EC 2.8.1.1). Catalysed by thiosulfate/3-mercaptopyruvate sulfurtransferase: sseA (MSR1_06020).
L-Homoserine => O-Succinyl-L-homoserine. Succinyl-CoA + L-Homoserine <=> CoA + O-Succinyl-L-homoserine (R01777, EC 2.3.1.46). Catalysed by homoserine O-acetyltransferase/O-succinyltransferase: metX (MSR1_38940).
Trithionate + HO- + NAD+ + 2 H2O <=> 3 HSO3- + NADH + H+ (R00295, EC 1.8.1.22). Catalysed by dissimilatory sulfite reductase alpha subunit: dsvA; dissimilatory sulfite reductase beta subunit: dsvB; dissimilatory sulfite reductase flavoprotein subunit: gltD_2.

## Other genes on the map
sbp (MSR1_09970): Sulfate-binding protein precursor [K23163]
cysT (MSR1_09960): Sulfate transport system permease protein CysT [K02046]
cysW (MSR1_09950): Sulfate transport system permease protein CysW [K02047]
cysA_1 (MSR1_09940): Sulfate/thiosulfate import ATP-binding protein CysA [K02045; EC 7.3.2.3]
ssuA_1 (MSR1_35590): Putative aliphatic sulfonates-binding protein precursor [K15553]
ssuC_2 (MSR1_35600): Putative aliphatic sulfonates transport permease protein SsuC [K15554]
ssuB (MSR1_35610): Aliphatic sulfonates import ATP-binding protein SsuB [K15555; EC 7.6.2.14]

## Modules complete in this genome
Cysteine biosynthesis, serine => cysteine (M00021)
Assimilatory sulfate reduction, sulfate => H2S (M00176)
Sulfur oxidation, SOX system, thiosulfate => sulfate (M00595)
Sulfide oxidation, sulfide => sulfur (M00985)
